Organism: Natronomonas pharaonis DSM 2160, genome GCF_000026045.1 (Euryarchaeota); 20 of 24 orthologous groups of one pathway present.

- CysG, Uroporphyrinogen-III C-methyltransferase (COG0007; EC 2.1.1.107): NP_RS03315 (WP_011322390.1, 260 aa)
- CobF, Precorrin-2 methylase (COG2243; EC 2.1.1.130): NP_RS02815 (WP_011322288.1, 232 aa)
- CobJ, Precorrin-3B methylase (COG1010; EC 2.1.1.131): NP_RS02795 (WP_011322284.1, 337 aa), NP_RS02800 (WP_049939445.1, 275 aa)
- CobM, Precorrin-4 methylase (COG2875; EC 2.1.1.133;EC 2.1.1.271): NP_RS02810 (WP_011322287.1, 293 aa)
- CobL, Precorrin-6B methylase 1 (COG2241; EC 2.1.1.132): NP_RS02730 (WP_011322271.1, 245 aa)
- CobL, Precorrin-6B methylase 2 (COG2242; EC 2.1.1.132): NP_RS02820 (WP_011322289.1, 179 aa), NP_RS08940 (WP_011323520.1, 196 aa)
- CobH, Precorrin-8X methylmutase CbiC/CobH (COG2082; EC 5.4.99.61): NP_RS02735 (WP_011322272.1, 229 aa)
- CobB, Cobyrinic acid a,c-diamide synthase (COG1797; EC 6.3.5.9;EC6.3.5.11): NP_RS01865 (WP_011322096.1, 431 aa)
- CobN, Cobalamin biosynthesis protein CobN, Mg-chelatase (COG1429; EC 6.6.1.2): NP_RS02740 (WP_011322273.1, 1299 aa)
- CobT2, Cobalamin biosynthesis cobaltochelatase CobT subunit (COG4547; EC 6.6.1.2): NP_RS11445 (WP_011324026.1, 864 aa)
- BtuR, ATP:corrinoid adenosyltransferase (COG2109; EC 2.5.1.17): NP_RS12255 (WP_011324189.1, 221 aa)
- PduO, Cob(II)alamin adenosyltransferase (COG2096; EC 2.5.1.17): NP_RS07435 (WP_011323219.1, 178 aa)
- CobQ, Cobyric acid synthase (COG1492; EC 6.3.5.10): NP_RS12620 (WP_049939742.1, 503 aa)
- CbiB, Cobalamin biosynthesis protein CobD/CbiB (COG1270; EC 6.3.1.10): NP_RS13060 (WP_011324354.1, 304 aa)
- CobY, GTP:adenosylcobinamide-phosphate guanylyltransferase (COG2266; EC 2.7.7.62): NP_RS13050 (WP_049939763.1, 197 aa)
- CobS, Cobalamin synthase CobS (adenosylcobinamide-GDP ribazoletransferase) (COG0368; EC 2.7.8.26): NP_RS13055 (WP_011324353.1, 249 aa)
- SirB, Sirohydrochlorin ferrochelatase (COG2138; EC 4.99.1.3): NP_RS01855 (WP_011322094.1, 236 aa), NP_RS02780 (WP_011322281.1, 396 aa), NP_RS03965 (WP_011322519.1, 296 aa)
- CbiG, Cobalt-precorrin 5A hydrolase (COG2073; EC 3.7.1.12): NP_RS02805 (WP_011322286.1, 321 aa)
- CobT, NaMN:DMB phosphoribosyltransferase (COG2038; EC 2.4.2.21): NP_RS01860 (WP_011322095.1, 343 aa)
- CbiZ, Adenosylcobinamide hydrolase (COG1865; EC 3.5.1.90): NP_RS13040 (WP_011324350.1, 229 aa)
Not found in this genome: CobK (COG2099), CobU (COG2087), CbiK (COG4822), CbiD (COG1903)

Pathway or system: Cobalamine/B12 biosynthesis.
